# Vancomycin resistance - Paucilactobacillus hokkaidonensis
KEGG pathway lho01502
Organism: Paucilactobacillus hokkaidonensis (Prokaryotes > Bacteria > Bacilli > Paucilactobacillus)
Genes are placed on KEGG's reference pathway by orthology. The organism may not use every step.
Only part of this genome's gene assignments is listed here.
Class: Human Diseases > Drug resistance: antimicrobial

Genes:
* mraY (LOOC260_113820): phospho-N-acetylmuramoyl-pentapeptide-transferase [K01000; EC 2.7.8.13]
* LOOC260_103970: alanine racemase [K01775; EC 5.1.1.1]
* ddl (LOOC260_115730): D-alanine--D-alanine ligase [K01921; EC 6.3.2.4]
* LOOC260_103940: UDP-N-acetylmuramoyl-tripeptide--D-alanyl-D-alanine ligase [K01929; EC 6.3.2.10]
* murG (LOOC260_113800): UDP-diphospho-muramoylpentapeptide beta-N-acetylglucosaminyltransferase [K02563; EC 2.4.1.227]
* LOOC260_120560: D-alanyl-D-alanine carboxypeptidase [K07260; EC 3.4.17.14]
* LOOC260_101260: D-alanyl-D-alanine dipeptidase [K08641; EC 3.4.13.22]
